Organism: Streptomyces vietnamensis. Proteins placed by automatic annotation (unreviewed entries).

Sub-pathway: GMP from XMP (L-Gln route)
Step 1 of 1: GMP synthase (glutamine-hydrolyzing) (EC 6.3.5.2). Genes: guaA (SVTN_23255, A0A0B5HY38)
  XMP + L-glutamine + ATP + H2O = GMP + L-glutamate + AMP + diphosphate + 2 H(+) [RHEA:11680]

Pathway: GMP biosynthesis (purine metabolism) in Streptomyces vietnamensis.
